Tetrahydrofolate interconversion in Oceanospirillum multiglobuliferum

Class: One-carbon metabolism. Proteins placed by automatic annotation (unreviewed entries).

Member: glycine hydroxymethyltransferase (EC 2.1.2.1). Genes: glyA (BTE48_14020, A0A1T4S3J8)
  (6R)-5,10-methylene-5,6,7,8-tetrahydrofolate + glycine + H2O = (6S)-5,6,7,8-tetrahydrofolate + L-serine [RHEA:15481]
Member: methylenetetrahydrofolate reductase (NADH) (EC 1.5.1.54); methylenetetrahydrofolate reductase [NAD(P)H] (EC 1.5.1.20). Genes: BTE48_12710 (A0A1T4RMK4)
  (6S)-5-methyl-5,6,7,8-tetrahydrofolate + NAD(+) = (6R)-5,10-methylene-5,6,7,8-tetrahydrofolate + NADH + H(+) [RHEA:19821]
Member: methenyltetrahydrofolate cyclohydrolase (EC 3.5.4.9); methylenetetrahydrofolate dehydrogenase (NADP(+)) (EC 1.5.1.5). Genes: folD (BTE48_09665, A0A1T4R778)
  (6R)-5,10-methenyltetrahydrofolate + H2O = (6R)-10-formyltetrahydrofolate + H(+) [RHEA:23700]
  (6R)-5,10-methylene-5,6,7,8-tetrahydrofolate + NADP(+) = (6R)-5,10-methenyltetrahydrofolate + NADPH [RHEA:22812]
